Breast cancer - Tupaia chinensis (Chinese tree shrew)
KEGG pathway tup05224
Organism: Tupaia chinensis (Chinese tree shrew) (Eukaryotes > Animals > Mammals > Scandentia)
Derived from the reference map by orthology, which does not show that the pathway is active here.
Class: Human Diseases > Cancer: specific types

Breast cancer is the leading cause of cancer death among women worldwide. The vast majority of breast cancers are carcinomas that originate from cells lining the milk-forming ducts of the mammary gland. The molecular subtypes of breast cancer, which are based on the presence or absence of hormone receptors (estrogen and progesterone subtypes) and human epidermal growth factor receptor-2 (HER2), include: hormone receptor positive and HER2 negative (luminal A subtype), hormone receptor positive and HER2 positive (luminal B subtype), hormone receptor negative and HER2 positive (HER2 positive), and hormone receptor negative and HER2 negative (basal-like or triple-negative breast cancers (TNBCs)). Hormone receptor positive breast cancers are largely driven by the estrogen/ER pathway. In HER2 positive breast tumours, HER2 activates the PI3K/AKT and the RAS/RAF/MAPK pathways, and stimulate cell growth, survival and differentiation. In patients suffering from TNBC, the deregulation of various signalling pathways (Notch and Wnt/beta-catenin), EGFR protein have been confirmed. In the case of breast cancer only 8% of all cancers are hereditary, a phenomenon linked to genetic changes in BRCA1 or BRCA2. Somatic mutations in only three genes (TP53, PIK3CA and GATA3) occurred at >10% incidence across all breast cancers.

Interactions and regulation (reference wiring, genes placed by orthology):
* Key: -> activation, -| inhibition, => induced expression, =| repressed expression, --- binding, -+- dissociation, ..> indirect effect, -/- lost interaction, ... state change.
* Estradiol-17beta --- the complex of NCOA1/NCOA3 + FOS/JUN/SP1 + ESR1/ESR2
* ESR1/ESR2 => CCND1; MYC
* Estradiol-17beta --- ESR1/ESR2
* Progesterone --- PGR
* Estradiol-17beta --- the complex of NCOA1/NCOA3 + ESR1/ESR2
* Progesterone --- the complex of PGR + NCOA1/NCOA3
* FGF1 group (FGF1, FGF2, FGF9, FGF16, FGF18, FGF20, FGF17, FGF5, FGF6, FGF3, FGF4, FGF8, FGF10, FGF22, FGF7, FGF19, FGF21, FGF23, 102480823 [FGF19]) -> FGFR1
* FGFR1 -> SHC1 group (SHC1, SHC2, SHC3, SHC4); PIK3CD group (PIK3CD, PIK3CB, PIK3CA, PIK3R2, PIK3R3, PIK3R1, 106736453 [PIK3CA_B_D])
* SHC1 group -> GRB2
* GRB2 -> SOS1/SOS2
* SOS1/SOS2 -> HRAS/KRAS/NRAS
* HRAS/KRAS/NRAS -> ARAF/BRAF/RAF1
* ARAF/BRAF/RAF1 -> MAP2K1/MAP2K2 (phosphorylation)
* MAP2K1/MAP2K2 -> MAPK1/MAPK3 (phosphorylation)
* PIK3CD group -> Phosphatidylinositol-3,4,5-trisphosphate
* Phosphatidylinositol-3,4,5-trisphosphate -> AKT2/AKT1/AKT3
* AKT2/AKT1/AKT3 -> MTOR (indirect effect)
* MTOR -> RPS6KB1/RPS6KB2
* ERBB2 -> SHC1 group; PIK3CD group
* PTEN -| Phosphatidylinositol-3,4,5-trisphosphate (dephosphorylation)
* PGR => WNT1/WNT4; TNFSF11
* IGF1 -> IGF1R
* IGF1R -> SHC1 group; PIK3CD group
* EGF -> EGFR
* EGFR -> SHC1 group; PIK3CD group
* TP53 -/- CDKN1A; GADD45G/GADD45B/GADD45A; BAX; BAK1; DDB2; POLK
* the complex of CDK4/CDK6 + CCND1 phosphorylates RB1
* RB1 -+- E2F1/E2F2/E2F3
* JAG1/JAG2 -> NOTCH1 group (NOTCH1, NOTCH2, NOTCH3, NOTCH4)
* NOTCH1 group => ERBB2; HES1/HES5; HEY2/HEYL/HEY1; FLT4
* HES1/HES5 => CCND1; CDKN1A; MYC; NFKB2; ERBB2
* HEY2/HEYL/HEY1 => CCND1; CDKN1A; MYC; NFKB2; ERBB2
* KIT -> SHC1 group; PIK3CD group
* DLL3/DLL1/DLL4 -> NOTCH1 group
* WNT2B group (WNT2B, WNT2, WNT3A, WNT3, WNT4, WNT5A, WNT5B, WNT6, WNT7A, WNT7B, WNT8B, WNT8A, WNT9A, WNT9B, WNT10B, WNT10A, WNT11, WNT16, WNT1) -> the complex of LRP6/LRP5 + FZD7 group (FZD7, FZD1, FZD2, FZD3, FZD4, FZD5, FZD8, FZD6, FZD10, FZD9)
* FZD7 group -> DVL2/DVL3/DVL1
* DVL2/DVL3/DVL1 -| GSK3B
* GSK3B -| CTNNB1 (phosphorylation)
* GSK3B --- AXIN1/AXIN2
* AXIN1/AXIN2 --- APC/APC2
* CTNNB1 --- CSNK1A1
* CTNNB1 -> TCF7 group (TCF7, TCF7L1, TCF7L2, LEF1)
* TCF7 group => MYC; CCND1

Genes:
* ESR1 (102497715): estrogen receptor 1 [K08550]
* ESR2 (102492213): estrogen receptor 2 [K08551]
* NCOA1 (102476171): nuclear receptor coactivator 1 [K09101; EC 2.3.1.48]
* NCOA3 (102496469): nuclear receptor coactivator 3 [K11256; EC 2.3.1.48]
* FOS (102491199): Fos proto-oncogene, AP-1 transcription factor subunit [K04379]
* JUN (102496870): Jun proto-oncogene, AP-1 transcription factor subunit [K04448]
* SP1 (102473003): Sp1 transcription factor [K04684]
* CCND1 (102490651): cyclin D1 [K04503]
* MYC (102501999): v-myc avian myelocytomatosis viral oncogene homolog [K04377]
* PGR (102503083): progesterone receptor [K08556]
* WNT1 (102499190): Wnt family member 1 [K03209]
* WNT4 (102493340): Wnt family member 4 [K00408]
* TNFSF11 (102487682): tumor necrosis factor superfamily member 11 [K05473]
* ERBB2 (102487164): erb-b2 receptor tyrosine kinase 2 [K05083; EC 2.7.10.1]
* FGF1 (102472932): fibroblast growth factor 1 [K18496]
* FGF2 (102498637): fibroblast growth factor 2 [K18497]
* FGF9 (102489294): fibroblast growth factor 9 [K04358]
* FGF16 (102500824): fibroblast growth factor 16 [K04358]
* FGF18 (102496950): fibroblast growth factor 18 [K04358]
* FGF20 (102470973): fibroblast growth factor 20 [K04358]
* FGF17 (102477924): fibroblast growth factor 17 [K04358]
* FGF5 (102492980): fibroblast growth factor 5 [K04358]
* FGF6 (102478652): fibroblast growth factor 6 [K04358]
* FGF3 (102470048): fibroblast growth factor 3 [K04358]
* FGF4 (102470471): fibroblast growth factor 4 [K04358]
* FGF8 (102496545): fibroblast growth factor 8 [K04358]
* FGF10 (102500031): fibroblast growth factor 10 [K04358]
* FGF22 (102494532): fibroblast growth factor 22 [K04358]
* FGF7 (102476072): fibroblast growth factor 7 [K04358]
* FGF19 (102470889): fibroblast growth factor 19 [K22603]
* 102480823: fibroblast growth factor 19 [K22603]
* FGF21 (102474175): fibroblast growth factor 21 [K22429]
* FGF23 (102479073): fibroblast growth factor 23 [K22428]
* FGFR1 (102484087): fibroblast growth factor receptor 1 [K04362; EC 2.7.10.1]
* IGF1 (102490248): insulin like growth factor 1 [K05459]
* IGF1R (102473496): insulin like growth factor 1 receptor [K05087; EC 2.7.10.1]
* EGF (102490423): epidermal growth factor [K04357]
* EGFR (102485304): epidermal growth factor receptor [K04361; EC 2.7.10.1]
* KIT (102489301): KIT proto-oncogene receptor tyrosine kinase [K05091; EC 2.7.10.1]
* SHC1 (102481002): SHC adaptor protein 1 [K06279]
* SHC2 (102481863): SHC adaptor protein 2 [K17447]
* SHC3 (102472295): SHC adaptor protein 3 [K17448]
* SHC4 (102479734): SHC adaptor protein 4 [K17449]
* GRB2 (102493080): growth factor receptor bound protein 2 [K04364]
* SOS1 (102494629): SOS Ras/Rac guanine nucleotide exchange factor 1 [K03099]
* SOS2 (102477222): SOS Ras/Rho guanine nucleotide exchange factor 2 [K03099]
* HRAS (102493230): HRas proto-oncogene, GTPase [K02833]
* KRAS (102500069): KRAS proto-oncogene, GTPase [K07827]
* NRAS (102496534): neuroblastoma RAS viral oncogene homolog [K07828]
* ARAF (102493239): A-Raf proto-oncogene, serine/threonine kinase [K08845; EC 2.7.11.1]
* BRAF (102477389): B-Raf proto-oncogene, serine/threonine kinase [K04365; EC 2.7.11.1]
* RAF1 (102497488): Raf-1 proto-oncogene, serine/threonine kinase [K04366; EC 2.7.11.1]
* MAP2K1 (102476496): mitogen-activated protein kinase kinase 1 [K04368; EC 2.7.12.2]
* MAP2K2 (102483700): mitogen-activated protein kinase kinase 2 [K04369; EC 2.7.12.2]
* MAPK1 (102496453): mitogen-activated protein kinase 1 [K04371; EC 2.7.11.24]
* MAPK3 (102483057): mitogen-activated protein kinase 3 [K04371; EC 2.7.11.24]
* PIK3CD (102500530): phosphatidylinositol-4,5-bisphosphate 3-kinase catalytic subunit delta [K00922; EC 2.7.1.153]
* PIK3CB (102502163): phosphatidylinositol-4,5-bisphosphate 3-kinase catalytic subunit beta [K00922; EC 2.7.1.153]
* PIK3CA (102483329): phosphatidylinositol 4,5-bisphosphate 3-kinase catalytic subunit alpha isoform [K00922; EC 2.7.1.153]
* 106736453: phosphatidylinositol 4,5-bisphosphate 3-kinase catalytic subunit alpha isoform-like [K00922; EC 2.7.1.153]
* PIK3R2 (102469401): phosphoinositide-3-kinase regulatory subunit 2 [K02649]
* PIK3R3 (102484444): phosphoinositide-3-kinase regulatory subunit 3 [K02649]
* PIK3R1 (102484500): phosphoinositide-3-kinase regulatory subunit 1 [K02649]
* PTEN (102489114): phosphatase and tensin homolog [K01110; EC 3.1.3.16, 3.1.3.48, 3.1.3.67]
* AKT2 (102472172): AKT serine/threonine kinase 2 [K04456; EC 2.7.11.1]
* AKT1 (102492771): AKT serine/threonine kinase 1 [K04456; EC 2.7.11.1]
* AKT3 (102474297): AKT serine/threonine kinase 3 [K04456; EC 2.7.11.1]
* MTOR (102485262): mechanistic target of rapamycin [K07203; EC 2.7.11.1]
* RPS6KB1 (102493152): ribosomal protein S6 kinase B1 [K04688; EC 2.7.11.1]
* RPS6KB2 (102475423): ribosomal protein S6 kinase B2 [K04688; EC 2.7.11.1]
* JAG1 (102476608): jagged 1 [K06052]
* JAG2 (102471501): jagged 2 [K21635]
* DLL3 (102479901): delta like canonical Notch ligand 3 [K06051]
* DLL1 (102468123): delta like canonical Notch ligand 1 [K06051]
* DLL4 (102480910): delta like canonical Notch ligand 4 [K06051]
* NOTCH1 (102482344): notch 1 [K02599]
* NOTCH2 (102479715): notch 2 [K20994]
* NOTCH3 (102471365): notch 3 [K20995]
* NOTCH4 (102493414): notch 4 [K20996]
* HES1 (102495758): hes family bHLH transcription factor 1 [K06054]
* HES5 (102498706): hes family bHLH transcription factor 5 [K06055]
* HEY2 (102469503): hes related family bHLH transcription factor with YRPW motif 2 [K09091]
* HEYL (102484242): hes related family bHLH transcription factor with YRPW motif-like [K09091]
* HEY1 (102473000): hes related family bHLH transcription factor with YRPW motif 1 [K09091]
* FLT4 (102482918): fms related tyrosine kinase 4 [K05097; EC 2.7.10.1]
* CDKN1A (102490159): cyclin dependent kinase inhibitor 1A [K06625]
* NFKB2 (102497537): nuclear factor kappa B subunit 2 [K04469]
* WNT2B (102479831): Wnt family member 2B [K00182]
* WNT2 (102483867): Wnt family member 2 [K00182]
* WNT3A (102501628): Wnt family member 3A [K00312]
* WNT3 (102489001): Wnt family member 3 [K00312]
* WNT5A (102489573): Wnt family member 5A [K00444]
* WNT5B (102467720): Wnt family member 5B [K00444]
* WNT6 (102483667): Wnt family member 6 [K00445]
* WNT7A (102484353): Wnt family member 7A [K00572]
* WNT7B (102500004): Wnt family member 7B [K00572]
* WNT8B (102468229): Wnt family member 8B [K00714]
* WNT8A (102490209): Wnt family member 8A [K00714]
* WNT9A (102496226): Wnt family member 9A [K01064]
* WNT9B (102489417): Wnt family member 9B [K01064]
* WNT10B (102481567): Wnt family member 10B [K01357]
* WNT10A (102483253): Wnt family member 10A [K01357]
* WNT11 (102494826): Wnt family member 11 [K01384]
* WNT16 (102497530): Wnt family member 16 [K01558]
* FZD7 (102492163): frizzled class receptor 7 [K02432]
* FZD1 (102499195): frizzled class receptor 1 [K02432]
* FZD2 (102479307): frizzled class receptor 2 [K02235]
* FZD3 (102474963): frizzled class receptor 3 [K02329]
* FZD4 (102491949): frizzled class receptor 4 [K02354]
* FZD5 (102475157): frizzled class receptor 5 [K02375]
* FZD8 (102487480): frizzled class receptor 8 [K02375]
* FZD6 (102492375): frizzled class receptor 6 [K02376]
* FZD10 (102479813): frizzled class receptor 10 [K02842]
* FZD9 (102481011): frizzled class receptor 9 [K02842]
* LRP6 (102502071): LDL receptor related protein 6 [K03068]
* LRP5 (102473447): LDL receptor related protein 5 like [K03068]
* DVL2 (102485749): dishevelled segment polarity protein 2 [K02353]
* DVL3 (102472352): dishevelled segment polarity protein 3 [K02353]
* DVL1 (102468994): dishevelled segment polarity protein 1 [K02353]
* GSK3B (102476038): glycogen synthase kinase 3 beta [K03083; EC 2.7.11.26]
* AXIN1 (102469399): axin 1 [K02157]
* AXIN2 (102493766): axin 2 [K04385]
* APC (102484859): APC, WNT signaling pathway regulator [K02085]
* APC2 (102470052): APC2, WNT signaling pathway regulator [K02085]
* CTNNB1 (102472740): catenin beta 1 [K02105]
* CSNK1A1 (102487962): casein kinase 1 alpha 1 [K08957; EC 2.7.11.1]
* TCF7 (102484318): transcription factor 7 (T-cell specific, HMG-box) [K02620]
* TCF7L1 (102481394): transcription factor 7 like 1 [K04490]
* TCF7L2 (102472810): transcription factor 7 like 2 [K04491]
* LEF1 (102474621): lymphoid enhancer binding factor 1 [K04492]
* TP53 (102503238): tumor protein p53 [K04451]
* GADD45G (102496861): growth arrest and DNA damage inducible gamma [K04402]
* GADD45B (102476523): growth arrest and DNA damage inducible beta [K04402]
* GADD45A (102502813): growth arrest and DNA damage inducible alpha [K04402]
* BAX (102471776): BCL2 associated X, apoptosis regulator [K02159]
* BAK1 (102476690): BCL2 antagonist/killer 1 [K14021]
* DDB2 (102472614): damage specific DNA binding protein 2 [K10140]
* POLK (102479454): DNA polymerase kappa [K03511; EC 2.7.7.7]
* CDK4 (102493291): cyclin dependent kinase 4 [K02089; EC 2.7.11.22]
* CDK6 (102488432): cyclin dependent kinase 6 [K02091; EC 2.7.11.22]
* RB1 (102499507): RB transcriptional corepressor 1 [K06618]
* E2F1 (102484832): E2F transcription factor 1 [K17454]
* E2F2 (102479669): E2F transcription factor 2 [K09389]
* E2F3 (102499416): E2F transcription factor 3 [K06620]
* BRCA1 (102494934): BRCA1, DNA repair associated [K10605; EC 2.3.2.27]
* BRCA2 (102491921): BRCA2, DNA repair associated [K08775]

Compounds on the reference map, across all species:
Progesterone; Estradiol-17beta; Phosphatidylinositol-3,4,5-trisphosphate

Related pathways:
* Homologous recombination; MAPK signaling pathway; Cell cycle; p53 signaling pathway; PI3K-Akt signaling pathway; Wnt signaling pathway; Notch signaling pathway; Estrogen signaling pathway
